# RNA processing > pre-mRNA splicing > U2-type-intron-specific major spliceosome > U1 small nuclear ribonucleoprotein particle (snRNP) > accessory protein activities > pre-mRNA-processing protein (PRP40C)

Organism: Sorghum bicolor
Source: MapMan bin assignment (PLAZA 5.0)

Genes assigned to this bin (1):
- LOC8067131 (pre-mRNA-processing protein 40C)

Identifier: 16.2.1.1.5.5
Parent bin: RNA processing > pre-mRNA splicing > U2-type-intron-specific major spliceosome > U1 small nuclear ribonucleoprotein particle (snRNP) > accessory protein activities
